Glycerophospholipid metabolism - Candidatus Kuenenia stuttgartensis
KEGG pathway kst00564
Organism: Candidatus Kuenenia stuttgartensis (Prokaryotes > Bacteria > Planctomycetota > Kuenenia)
Derived from the reference map by orthology, which does not show that the pathway is active here.
Only part of this genome's gene assignments is listed here.
Class: Metabolism > Lipid metabolism

Phosphatidylcholine (PC) biosynthesis, PE => PC (module M00091, complete in this genome):
(1) Phosphatidylethanolamine => Phosphatidyl-N-methylethanolamine. S-Adenosyl-L-methionine + Phosphatidylethanolamine <=> S-Adenosyl-L-homocysteine + Phosphatidyl-N-methylethanolamine (R02056, EC 2.1.1.17). Catalysed by phosphatidylethanolamine/phosphatidyl-N-methylethanolamine N-methyltransferase: pmtA_1 (KSMBR1_0072).
(2) Phosphatidyl-N-methylethanolamine => Phosphatidyl-N-dimethylethanolamine. S-Adenosyl-L-methionine + Phosphatidyl-N-methylethanolamine <=> S-Adenosyl-L-homocysteine + Phosphatidyl-N-dimethylethanolamine (R03424, EC 2.1.1.71). Catalysed by phosphatidylethanolamine/phosphatidyl-N-methylethanolamine N-methyltransferase: pmtA_1.
(3) Phosphatidyl-N-dimethylethanolamine => Phosphatidylcholine. S-Adenosyl-L-methionine + Phosphatidyl-N-dimethylethanolamine <=> S-Adenosyl-L-homocysteine + Phosphatidylcholine (R01320, EC 2.1.1.71). Catalysed by phosphatidylethanolamine/phosphatidyl-N-methylethanolamine N-methyltransferase: pmtA_1.

Phosphatidylethanolamine (PE) biosynthesis, PA => PS => PE (module M00093, complete in this genome):
(1) Phosphatidate => CDP-diacylglycerol. CTP + Phosphatidate <=> Diphosphate + CDP-diacylglycerol (R01799, EC 2.7.7.41). Catalysed by phosphatidate cytidylyltransferase: cds (KSMBR1_1205).
(2) CDP-diacylglycerol => Phosphatidylserine. CDP-diacylglycerol + L-Serine <=> CMP + Phosphatidylserine (R01800, EC 2.7.8.8). Catalysed by CDP-diacylglycerol---serine O-phosphatidyltransferase: pssA (KSMBR1_4052).
(3) Phosphatidylserine => Phosphatidylethanolamine. Phosphatidylserine <=> Phosphatidylethanolamine + CO2 (R02055, EC 4.1.1.65). Catalysed by phosphatidylserine decarboxylase: psd (KSMBR1_2726).

Further reactions:
1,2-Diacyl-sn-glycerol => Phosphatidate. ATP + 1,2-Diacyl-sn-glycerol <=> ADP + Phosphatidate (R02240, EC 2.7.1.107). Catalysed by diacylglycerol kinase (ATP): dgkA (KSMBR1_3643).
sn-Glycerol 3-phosphate <=> Glycerone phosphate. sn-Glycerol 3-phosphate + NAD+ <=> Glycerone phosphate + NADH + H+ (R00842, EC 1.1.1.94). Catalysed by glycerol-3-phosphate dehydrogenase (NAD(P)+): gpdA (KSMBR1_1453).
1-Acyl-sn-glycerol 3-phosphate => Phosphatidate. Phosphatidate + CoA <=> 1-Acyl-sn-glycerol 3-phosphate + Acyl-CoA (R02241, EC 2.3.1.51). Catalysed by 1-acyl-sn-glycerol-3-phosphate acyltransferase: nlaB (KSMBR1_0400), KSMBR1_2424.
sn-Glycerol 3-phosphate <=> Glycerone phosphate. sn-Glycerol 3-phosphate + NADP+ <=> Glycerone phosphate + NADPH + H+ (R00844, EC 1.1.1.94). Catalysed by glycerol-3-phosphate dehydrogenase (NAD(P)+): gpdA.
sn-Glycerol 3-phosphate => 1-Acyl-sn-glycerol 3-phosphate. Acyl phosphate + sn-Glycerol 3-phosphate <=> 1-Acyl-sn-glycerol 3-phosphate + Orthophosphate (R12241, EC 2.3.1.275). Catalysed by acyl phosphate:glycerol-3-phosphate acyltransferase: KSMBR1_3932.
2-Acyl-sn-glycero-3-phosphoethanolamine => Phosphatidylethanolamine. Acyl-[acyl-carrier protein] + 2-Acyl-sn-glycero-3-phosphoethanolamine <=> Acyl-carrier protein + Phosphatidylethanolamine (R04864, EC 2.3.1.40). Catalysed by acyl-[acyl-carrier-protein]-phospholipid O-acyltransferase / long-chain-fatty-acid--[acyl-carrier-protein] ligase: aas (KSMBR1_1813).
CDP-diacylglycerol => Phosphatidylglycerophosphate. CDP-diacylglycerol + sn-Glycerol 3-phosphate <=> CMP + Phosphatidylglycerophosphate (R01801, EC 2.7.8.5). Catalysed by CDP-diacylglycerol---glycerol-3-phosphate 3-phosphatidyltransferase: pgsA (KSMBR1_0348).
Phosphatidylglycerophosphate => Phosphatidylglycerol. Phosphatidylglycerophosphate + H2O <=> Phosphatidylglycerol + Orthophosphate (R02029, EC 3.1.3.27). Catalysed by phosphatidylglycerophosphatase A: pgpA (KSMBR1_3268).

Modules complete in this genome:
Phosphatidylcholine (PC) biosynthesis, PE => PC (M00091)
Phosphatidylethanolamine (PE) biosynthesis, PA => PS => PE (M00093)
